One subsystem of AGORA2 Enterobacter roggenkampii 35734, a genome-scale metabolic model of Enterobacter roggenkampii 35734, version 2.01: 39 reactions and 43 genes.

reaction | equation | compartment | EC | gene rule | PMID
5-deoxyadenosine nuclosidase | 5-Deoxyadenosine + Water -> 5-deoxyribose + Adenine | cytosol | - | - | -
acetylglutamate kinase | N-acetyl-L-glutamate(2-) + ATP -> N-acetyl-L-gamma-glutamyl phosphate(3-) + ADP | cytosol | 2.7.2.8 | LI67_RS23610 | -
Trans-aconitate methyltransferase | trans-Aconitate + S-Adenosyl-L-methionine -> E-3-carboxy-2-pentenedioate 6-methyl ester + S-Adenosyl-L-homocysteine | cytosol | 2.1.1.144 | LI67_RS14500 | -
acetylornithine transaminase | N(2)-acetyl-L-ornithine + 2-Oxoglutarate <-> 2-acetamido-5-oxopentanoate + L-glutamate | cytosol | 2.6.1.11 | LI67_RS22270 | -
glutamate 5-kinase | ATP + L-glutamate -> ADP + L-Glutamate 5-phosphate | cytosol | 2.7.2.11 | LI67_RS05285 | -
Glutamate-5-semialdehyde dehydrogenase, reversible | L-Glutamate 5-phosphate + proton + Nicotinamide adenine dinucleotide phosphate - reduced <-> L-Glutamate 5-semialdehyde + Nicotinamide adenine dinucleotide phosphate + hydrogenphosphate | cytosol | 1.2.1.41 | LI67_RS05290 | -
Adenosylmethionine Decarboxylase | S-Adenosyl-L-methionine + proton -> S-Adenosylmethioninamine + Carbon dioxide | cytosol | 4.1.1.50 | LI67_RS04715 | -
allophanate hydrolase | Allophanate + Water + 3 proton -> 2 Carbon dioxide + 2 Ammonium | cytosol | 3.5.1.54 | LI67_RS07170 and LI67_RS07165 | -
amidase | 4-Guanidinobutanamide + Water -> 4-Guanidinobutanoate + Ammonium | cytosol | 3.5.1.4 | LI67_RS05195 or LI67_RS06860 | -
amidase | Water + 2-Phenylacetamide -> Ammonium + phenylacetate | cytosol | 3.5.1.4 | LI67_RS06860 or LI67_RS05195 | -
amidase | Acetamide + Water -> Acetate + Ammonium | cytosol | 3.5.1.4 | LI67_RS05195 or LI67_RS06860 | -
amidase | Acrylamide + Water -> acrylate + Ammonium | cytosol | 3.5.1.4 | LI67_RS06860 or LI67_RS05195 | -
Arginine deiminase | L-arginine + Water -> L-citrulline + Ammonium | cytosol | 3.5.3.6 | LI67_RS03465 | -
arginine decarboxylase | L-arginine + proton -> agmatinium(2+) + Carbon dioxide | cytosol | 4.1.1.19 | LI67_RS19585 | -
agmatinase | agmatinium(2+) + Water -> Putrescine + Urea | cytosol | 3.5.3.11 | LI67_RS19550 | -
Putrescine Transaminase | 2-Oxoglutarate + Putrescine -> 4-Aminobutanal + L-glutamate | cytosol | 2.6.1.29 | LI67_RS20740 | -
urease | Water + 2 proton + Urea -> Carbon dioxide + 2 Ammonium | cytosol | 3.5.1.5 | (LI67_RS20660 and LI67_RS20650 and LI67_RS20655) or (LI67_RS20665 and LI67_RS20645 and LI67_RS20675 and LI67_RS20680) | -
Arginine succinyltransferase | L-arginine + Succinyl-CoA -> Coenzyme A + proton + N2-Succinyl-L-arginine | cytosol | 2.3.1.109 | LI67_RS09955 | -
Succinylarginine dihydrolase | 2 Water + 2 proton + N2-Succinyl-L-arginine -> Carbon dioxide + 2 Ammonium + N2-Succinyl-L-ornithine | cytosol | 2.6.1.69 | LI67_RS09965 | -
Succinylornithine transaminase | 2-Oxoglutarate + N2-Succinyl-L-ornithine -> L-glutamate + N2-Succinyl-L-glutamate 5-semialdehyde | cytosol | 2.6.1.81 | LI67_RS09950 | -
Succinylglutamic semialdehyde dehydrogenase | Water + Nicotinamide adenine dinucleotide + N2-Succinyl-L-glutamate 5-semialdehyde -> 2 proton + Nicotinamide adenine dinucleotide - reduced + N2-Succinyl-L-glutamate | cytosol | 1.2.1.71 | LI67_RS09960 | -
Succinylglutamate desuccinylase | Water + N2-Succinyl-L-glutamate -> L-glutamate + Succinate | cytosol | 3.5.1.96 | LI67_RS09970 | -
Carbamate kinase | ATP + Carbon dioxide + Ammonium <-> ADP + Carbamoyl phosphate + 2 proton | cytosol | 2.7.2.2 | LI67_RS18405 or LI67_RS03460 | -
L-Erythro-4-Hydroxyglutamate:2-Oxoglutarate Aminotransferase | 2-Oxoglutarate + erythro-4-hydroxy-L-glutamate(1-) -> 4-hydroxy-2-oxoglutarate(2-) + L-glutamate | cytosol | 2.6.1.1 | LI67_RS06005 or LI67_RS08380 or LI67_RS03710 or LI67_RS14770 | -
2-dehydro-3-deoxy-phosphogluconate aldolase | 4-hydroxy-2-oxoglutarate(2-) <-> glyoxylate + Pyruvate | cytosol | 4.1.2.14 | (LI67_RS12225 or LI67_RS03380) and LI67_RS12225 | -
gamma-glutamyl-gamma aminobutyric acid dehydrogenase | gamma-glutamyl-gamma-butyraldehyde + Water + Nicotinamide adenine dinucleotide phosphate <-> gamma-glutamyl-gamma aminobutyric acid + 2 proton + Nicotinamide adenine dinucleotide phosphate - reduced | cytosol | 1.2.1.- | LI67_RS10955 | -
Gamma-glutamyl-gamma aminobutyric acid dehydrogenase, NAD | gamma-glutamyl-gamma-butyraldehyde + Water + Nicotinamide adenine dinucleotide <-> gamma-glutamyl-gamma aminobutyric acid + 2 proton + Nicotinamide adenine dinucleotide - reduced | cytosol | 1.2.1.- | LI67_RS10955 | -
methylthioadenosine nucleosidase | 5-Methylthioadenosine + Water -> 5-Methylthio-D-ribose + Adenine | cytosol | 3.2.2.16 | LI67_RS04870 and LI67_RS04870 | -
5-methylthioribose kinase | 5-Methylthio-D-ribose + ATP -> 5-Methylthio-5-deoxy-D-ribose 1-phosphate + ADP + proton | cytosol | 2.7.1.100 | LI67_RS06755 | -
5-Methylthioribose-1-Phosphate Isomerase | 5-Methylthio-5-deoxy-D-ribose 1-phosphate <-> 5-Methylthio-5-deoxy-D-ribulose 1-phosphate | cytosol | 5.3.1.23 | LI67_RS06760 | -
5-Methylthio-5-Deoxy-D-Ribulose 1-Phosphate Dehydratase | 5-Methylthio-5-deoxy-D-ribulose 1-phosphate -> 2,3-diketo-5-methylthio-1-phosphopentane + Water | cytosol | 4.2.1.109 | LI67_RS06780 | -
L-ProlineNADP+ 5-oxidoreductase | Nicotinamide adenine dinucleotide phosphate + L-proline <-> 1-Pyrroline-5-carboxylate + 2 proton + Nicotinamide adenine dinucleotide phosphate - reduced | cytosol | 1.5.1.2 | LI67_RS05595 | -
L-ProlineNAD+ 5-Oxidoreductase | Nicotinamide adenine dinucleotide + L-proline -> 1-Pyrroline-5-carboxylate + 2 proton + Nicotinamide adenine dinucleotide - reduced | cytosol | 1.5.1.2, 1.5.99.8 | LI67_RS05595 | -
Proline Dehydrogenase | Flavin adenine dinucleotide oxidized + L-proline -> 1-Pyrroline-5-carboxylate + Flavin adenine dinucleotide reduced + proton | cytosol | 1.5.-.-, 1.5.99.8 | LI67_RS09165 | -
Proline dehydrogenase (trans-4-Hydroxy-L-proline) | trans-4-hydroxy-L-proline + Flavin adenine dinucleotide oxidized <-> L-1-Pyrroline-3-hydroxy-5-carboxylate + Flavin adenine dinucleotide reduced + proton | cytosol | 1.5.99.8 | LI67_RS09165 | -
Glutathionylspermidine amidase | Glutathionylspermidine + Water -> Reduced glutathione + Spermidine | cytosol | 3.5.1.78 | LI67_RS20310 | -
Glutathionylspermidine synthetase | ATP + Reduced glutathione + Spermidine -> ADP + Glutathionylspermidine + proton + hydrogenphosphate | cytosol | 6.3.1.8 | LI67_RS20310 | -
Spermidine acetyltransferase | Acetyl-CoA + Spermidine -> N(1)-acetylspermidinium(2+) + Coenzyme A + proton | cytosol | 2.3.1.57 | LI67_RS15510 | -
Spermidine acetyltransferase (N8) | Acetyl-CoA + Spermidine -> Coenzyme A + proton + N(8)-acetylspermidinium(2+) | cytosol | 2.3.1.57, 2.6.1.29 | LI67_RS15510 | -

Subsystem: Arginine and proline metabolism